Organism: Gordonibacter massiliensis (ex Traore et al. 2017). Proteins placed by automatic annotation (unreviewed entries).

Sub-pathway: 1-deoxy-D-xylulose 5-phosphate from D-glyceraldehyde 3-phosphate and pyruvate
Step 1 of 1: 1-deoxy-D-xylulose-5-phosphate synthase (EC 2.2.1.7). Genes: dxs (H7313_05060, A0A842JFL0)
  D-glyceraldehyde 3-phosphate + pyruvate + H(+) = 1-deoxy-D-xylulose 5-phosphate + CO2 [RHEA:12605]

Pathway: 1-deoxy-D-xylulose 5-phosphate biosynthesis (metabolic intermediate biosynthesis) in Gordonibacter massiliensis (ex Traore et al. 2017).
